L-arginine biosynthesis in Mycobacterium botniense

Class: Amino-acid biosynthesis. Proteins placed by automatic annotation (unreviewed entries).

Sub-pathway: N(2)-acetyl-L-ornithine from L-glutamate
Step 1 of 4: amino-acid N-acetyltransferase (EC 2.3.1.1); glutamate N-acetyltransferase (EC 2.3.1.35). Genes: argJ (MBOT_30730, A0A7I9Y0X3)
  L-glutamate + acetyl-CoA = N-acetyl-L-glutamate + CoA + H(+) [RHEA:24292]
  N(2)-acetyl-L-ornithine + L-glutamate = N-acetyl-L-glutamate + L-ornithine [RHEA:15349]
Step 2 of 4: acetylglutamate kinase (EC 2.7.2.8). Genes: argB (MBOT_30740, A0A7I9Y0Y7)
  N-acetyl-L-glutamate + ATP = N-acetyl-L-glutamyl 5-phosphate + ADP [RHEA:14629]
Step 3 of 4: N-acetyl-gamma-glutamyl-phosphate reductase (EC 1.2.1.38). Genes: argC (MBOT_30720, A0A7I9Y144)
  N-acetyl-L-glutamate 5-semialdehyde + phosphate + NADP(+) = N-acetyl-L-glutamyl 5-phosphate + NADPH + H(+) [RHEA:21588]
Step 4 of 4: acetylornithine transaminase (EC 2.6.1.11). Genes: argD (MBOT_30750, A0A7I9Y114)
  N(2)-acetyl-L-ornithine + 2-oxoglutarate = N-acetyl-L-glutamate 5-semialdehyde + L-glutamate [RHEA:18049]

Sub-pathway: carbamoyl phosphate from bicarbonate
Step 1 of 1: carbamoyl-phosphate synthase (glutamine-hydrolyzing) (EC 6.3.5.5). Genes: carA (MBOT_35060, A0A7I9Y253)
  hydrogencarbonate + L-glutamine + 2 ATP + H2O = carbamoyl phosphate + L-glutamate + 2 ADP + phosphate + 2 H(+) [RHEA:18633]
  L-glutamine + H2O = L-glutamate + NH4(+) [RHEA:15889]
Step 1 of 1: carbamoyl-phosphate synthase (glutamine-hydrolyzing) (EC 6.3.5.5); carbamoyl-phosphate synthase (ammonia) (EC 6.3.4.16). Genes: carB (MBOT_35050, A0A7I9Y283)
  hydrogencarbonate + L-glutamine + 2 ATP + H2O = carbamoyl phosphate + L-glutamate + 2 ADP + phosphate + 2 H(+) [RHEA:18633]
  hydrogencarbonate + NH4(+) + 2 ATP = carbamoyl phosphate + 2 ADP + phosphate + 2 H(+) [RHEA:18029]

Sub-pathway: L-arginine from L-ornithine and carbamoyl phosphate
Step 2 of 3: argininosuccinate synthase (EC 6.3.4.5). Genes: argG (MBOT_30780, A0A7I9Y185)
  L-citrulline + L-aspartate + ATP = 2-(N(omega)-L-arginino)succinate + AMP + diphosphate + H(+) [RHEA:10932]
Step 3 of 3: argininosuccinate lyase (EC 4.3.2.1). Genes: argH (MBOT_30790, A0A7I9Y0Y9)
  2-(N(omega)-L-arginino)succinate = fumarate + L-arginine [RHEA:24020]

Not placed at a step:
Other members. Genes: argR (MBOT_30770, A0A7I9Y0W4)
